# Phosphotransferase system (PTS) - Fusobacterium necrophorum subsp. funduliforme
KEGG pathway fnf02060
Organism: Fusobacterium necrophorum subsp. funduliforme (Prokaryotes > Bacteria > Fusobacteriota > Fusobacterium)
Projected from a reference pathway through KEGG orthologs, so not all of it need apply to this organism.
Class: Environmental Information Processing > Membrane transport

Interactions and regulation (reference wiring, genes placed by orthology)
  Key: -> activation, -| inhibition, => induced expression, =| repressed expression, --- binding, -+- dissociation, ..> indirect effect, -/- lost interaction, ... state change.
  ptsP -> BSQ88_05690 [ptsH]/BSQ88_09995 [ptsH] (phosphorylation)
  BSQ88_05690 [ptsH]/BSQ88_09995 [ptsH] -> BSQ88_05180 [crr]; BSQ88_06130 [nagE]; BSQ88_06325 [scrA]; BSQ88_05390 [ptsG]/BSQ88_09440 [ptsG] (phosphorylation)
  BSQ88_05180 [crr] is linked to D-Glucose 6-phosphate (relation type not given)
  BSQ88_05390 [ptsG]/BSQ88_09440 [ptsG] is linked to D-Glucose 6-phosphate (relation type not given)
  BSQ88_06130 [nagE] is linked to N-Acetyl-D-glucosamine 6-phosphate (relation type not given)
  BSQ88_05180 [crr] is linked to Maltose 6'-phosphate/D-Glucose 6-phosphate (relation type not given)
  BSQ88_06325 [scrA] is linked to Sucrose 6-phosphate (relation type not given)
  BSQ88_05180 [crr] is linked to Arbutin 6-phosphate/Salicin 6-phosphate/6-Phospho-beta-D-glucosyl-(1,4)-D-glucose (relation type not given)
  BSQ88_05180 [crr] is linked to N-Acetylmuramic acid 6-phosphate (relation type not given)
  BSQ88_05180 [crr] is linked to alpha,alpha'-Trehalose 6-phosphate (relation type not given)
  BSQ88_05690 [ptsH]/BSQ88_09995 [ptsH] -> BSQ88_04315 [fruA] (phosphorylation)
  D-Glucose is linked to BSQ88_05180 [crr] (relation type not given)
  pfkB is linked to beta-D-Fructose 1,6-bisphosphate (relation type not given)
  N-Acetyl-D-glucosamine is linked to BSQ88_06130 [nagE] (relation type not given)
  Maltose/D-Glucose is linked to BSQ88_05180 [crr] (relation type not given)
  D-Glucose/D-Glucoside is linked to BSQ88_05390 [ptsG]/BSQ88_09440 [ptsG] (relation type not given)
  Sucrose is linked to BSQ88_06325 [scrA] (relation type not given)
  Arbutin/Salicin/Cellobiose is linked to BSQ88_05180 [crr] (relation type not given)
  Nitrogen is linked to BSQ88_03395 [ptsN]/BSQ88_08355 [ptsN] (relation type not given)
  alpha,alpha-Trehalose is linked to BSQ88_05180 [crr] (relation type not given)
  N-Acetylmuramate is linked to BSQ88_05180 [crr] (relation type not given)

Genes
  ptsP (BSQ88_05695): phosphoenolpyruvate--protein phosphotransferase [K08483; EC 2.7.3.9]
  BSQ88_05690: HPr family phosphocarrier protein [K02784]
  BSQ88_09995: HPr family phosphocarrier protein [K02784]
  BSQ88_05390: PTS sugar transporter subunit IIABC [K20118; EC 2.7.1.199]
  BSQ88_09440: PTS N-acetylglucosamine transporter subunit IICB [K20118; EC 2.7.1.199]
  BSQ88_05180: PTS glucose transporter subunit IIA [K02777; EC 2.7.1.-]
  BSQ88_06130: PTS glucose transporter subunit IIBC [K02804; EC 2.7.1.193]
  BSQ88_06325: PTS glucose transporter subunit IIB [K02810; EC 2.7.1.211]
  BSQ88_05640: alpha-glucoside-specific phosphotransferase enzyme IIB component [K02750; EC 2.7.1.208, 2.7.1.-]
  BSQ88_04315: PTS fructose transporter subunit IIA [K02770; EC 2.7.1.202]
  pfkB (BSQ88_04310): 1-phosphofructokinase [K00882; EC 2.7.1.56]
  BSQ88_03395: CBS domain-containing protein [K02806; EC 2.7.1.-]
  BSQ88_08355: PTS sugar transporter subunit IIA [K02806; EC 2.7.1.-]
